Organism: Pollutimonas subterranea. Proteins placed by automatic annotation (unreviewed entries).

Sub-pathway: L-kynurenine from L-tryptophan
Step 1 of 2: tryptophan 2,3-dioxygenase (EC 1.13.11.11). Genes: kynA (CR159_01750, A0A2N4UAC4)
  L-tryptophan + O2 = N-formyl-L-kynurenine [RHEA:24536]
Step 2 of 2: arylformamidase (EC 3.5.1.9). Genes: kynB (CR159_01755, A0A2N4U9S5)
  N-formyl-L-kynurenine + H2O = L-kynurenine + formate + H(+) [RHEA:13009]

Pathway: L-tryptophan degradation via kynurenine pathway (amino-acid degradation) in Pollutimonas subterranea.
